Riboflavin metabolism in Niastella koreensis GR20 10
Subsystem of EMBL GEMs Niastella koreensis GR20 10, a genome-scale metabolic model of Niastella koreensis GR20 10. It holds 3 reactions and 4 genes.
The model file names no subsystems; reactions are grouped by the subsystem or pathway that their identifiers have in BiGG, VMH, KEGG or MetaCyc, so a group may be only a fragment of its pathway.

reaction | equation | compartment | EC | gene rule | PMID
ACP1 FMN | FMN + H2O => Phosphate + Riboflavin | cytosol | 3.1.3.2 | WP_014221423.1 | -
GTP cyclohydrolase II | GTP + 3 H2O => Formate + 2 H+ + Diphosphate + 2 5 Diamino 6 hydroxy 4 5 phosphoribosylamino pyrimidine | cytosol | - | WP_014216712.1 | -
Diaminohydroxyphosphoribosylaminopyrimidine deaminase | H+ + H2O + 2 5 Diamino 6 hydroxy 4 5 phosphoribosylamino pyrimidine => 5-Amino-6-(5'-phosphoribosylamino)uracil + Ammonium | cytosol | - | WP_014220738.1 or WP_014220975.1 | -